MapMan bin: RNA biosynthesis > RNA polymerase II-dependent transcription > transcription co-activation > MEDIATOR complex
Species: Elaeis guineensis
Database: MapMan bin assignment (PLAZA 5.0)
Identifier: 15.3.4.4
Parent bin: RNA biosynthesis > RNA polymerase II-dependent transcription > transcription co-activation
Child terms with annotated genes: RNA biosynthesis > RNA polymerase II-dependent transcription > transcription co-activation > MEDIATOR complex > head module (13); RNA biosynthesis > RNA polymerase II-dependent transcription > transcription co-activation > MEDIATOR complex > middle module (9); RNA biosynthesis > RNA polymerase II-dependent transcription > transcription co-activation > MEDIATOR complex > tail module (20); RNA biosynthesis > RNA polymerase II-dependent transcription > transcription co-activation > MEDIATOR complex > regulatory kinase module (5); RNA biosynthesis > RNA polymerase II-dependent transcription > transcription co-activation > MEDIATOR complex > other components (4)

RNA biosynthesis > RNA polymerase II-dependent transcription > transcription co-activation > MEDIATOR complex > head module (13):
- p5.00_sc00037_p0101
- p5.00_sc00074_p0060
- p5.00_sc00109_p0026
- p5.00_sc00010_p0126
- p5.00_sc00992_p0001
- p5.00_sc00049_p0165
- p5.00_sc00020_p0107
- p5.00_sc00060_p0130
- p5.00_sc00020_p0146
- p5.00_sc00009_p0059
- p5.00_sc02610_p0002
- p5.00_sc00253_p0010
- p5.00_sc00001_p0773

RNA biosynthesis > RNA polymerase II-dependent transcription > transcription co-activation > MEDIATOR complex > middle module (9):
- p5.00_sc00003_p0321
- p5.00_sc00009_p0112
- p5.00_sc00013_p0190
- p5.00_sc00015_p0054
- p5.00_sc00018_p0178
- p5.00_sc00023_p0176
- p5.00_sc00025_p0081
- p5.00_sc00028_p0070
- p5.00_sc00060_p0131

RNA biosynthesis > RNA polymerase II-dependent transcription > transcription co-activation > MEDIATOR complex > tail module (20):
- p5.00_sc00007_p0144
- p5.00_sc00513_p0001
- p5.00_sc01315_p0001
- p5.00_sc08401_p0001
- p5.00_sc00004_p0397
- p5.00_sc01137_p0002
- p5.00_sc00030_p0070
- p5.00_sc00011_p0074
- p5.00_sc00540_p0003
- p5.00_sc09304_p0001
- p5.00_sc00153_p0003
- p5.00_sc00076_p0127
- p5.00_sc00033_p0148
- p5.00_sc00056_p0003
- p5.00_sc00017_p0259
- p5.00_sc00140_p0026
- p5.00_sc00103_p0034
- p5.00_sc10210_p0001
- p5.00_sc01137_p0001
- p5.00_sc00007_p0176

RNA biosynthesis > RNA polymerase II-dependent transcription > transcription co-activation > MEDIATOR complex > regulatory kinase module (5):
- p5.00_sc00307_p0010
- p5.00_sc00426_p0003
- p5.00_sc00097_p0006
- p5.00_sc00048_p0032
- p5.00_sc00148_p0038

RNA biosynthesis > RNA polymerase II-dependent transcription > transcription co-activation > MEDIATOR complex > other components (4):
p5.00_sc00008_p0135 p5.00_sc00093_p0009 p5.00_sc00383_p0011 p5.00_sc00972_p0001
